Protoporphyrin-IX biosynthesis in Pseudothioclava arenosa

Class: Porphyrin-containing compound metabolism. Proteins placed by automatic annotation (unreviewed entries).

Sub-pathway: 5-aminolevulinate from glycine
Step 1 of 1: 5-aminolevulinate synthase (EC 2.3.1.37). Genes: hemA (CLN94_03895, A0A2A4CTR5)
  succinyl-CoA + glycine + H(+) = 5-aminolevulinate + CO2 + CoA [RHEA:12921]

Sub-pathway: coproporphyrinogen-III from 5-aminolevulinate
Step 1 of 4: porphobilinogen synthase (EC 4.2.1.24). Genes: CLN94_06995 (A0A2A4CQS8)
  2 5-aminolevulinate = porphobilinogen + 2 H2O + H(+) [RHEA:24064]
Step 2 of 4: hydroxymethylbilane synthase (EC 2.5.1.61). Genes: hemC (CLN94_01755, A0A2A4CU91)
  4 porphobilinogen + H2O = hydroxymethylbilane + 4 NH4(+) [RHEA:13185]
Step 4 of 4: uroporphyrinogen decarboxylase (EC 4.1.1.37). Genes: hemE (CLN94_01750, A0A2A4CV97)
  uroporphyrinogen III + 4 H(+) = coproporphyrinogen III + 4 CO2 [RHEA:19865]

Sub-pathway: protoporphyrinogen-IX from coproporphyrinogen-III (AdoMet route)
Step 1 of 1: coproporphyrinogen dehydrogenase (EC 1.3.98.3). Genes: hemN (CLN94_01645, A0A2A4CV68)
  coproporphyrinogen III + 2 S-adenosyl-L-methionine = protoporphyrinogen IX + 2 5'-deoxyadenosine + 2 L-methionine + 2 CO2 [RHEA:15425]

Sub-pathway: protoporphyrin-IX from protoporphyrinogen-IX
Step 1 of 1. Genes: CLN94_08670 (A0A2A4CQU6)
  protoporphyrinogen IX + 3 A = protoporphyrin IX + 3 AH2 [RHEA:62000]
